Target: Avpr2
Organism: Rattus norvegicus (translated from human by orthology)
Identifier: Q00788
Protein name: Vasopressin V2 receptor

Regulation collected from pathway and interaction resources:
- Avp (Vasopressin-neurophysin 2-copeptin) activates Avpr2 [CellCall, CellChatDB, CellPhoneDB, CellTalkDB, EMBRACE, Fantom5, Guide2Pharma, HINT, HPMR, HPRD, ICELLNET, KEGG, KEGG-MEDICUS, Ramilowski2015, SIGNOR, Wang, connectomeDB2020, iTALK, scConnect; PMID 10519430, 10780976, 11012895, 11857925, 12446593, 15084136, 7774575, 9264324, 9322919, 9459574, 9864265, 9884074, 10644689, 33664408, 33742150, 34020960, 36054364, 32360346, 1560825]
- Oxt (Oxytocin-neurophysin 1) activates Avpr2 [CellPhoneDB, CellTalkDB, EMBRACE, Fantom5, Guide2Pharma, ICELLNET, Ramilowski2015, connectomeDB2020, iTALK, scConnect; PMID 12660315, 7774575, 9264324, 9322919, 9459574, 9884074, 30737392]
- Gnas (Guanine nucleotide-binding protein G(s) subunit alpha isoforms XLas) acts on Avpr2 [CellTalkDB, EMBRACE, Fantom5, HINT, HPRD, Ramilowski2015, STRING, connectomeDB2020, iTALK; PMID 8621513, 15782186, 34020960]
- Gnas (Protein ALEX) acts on Avpr2 [CellTalkDB, EMBRACE, Fantom5, HINT, HPRD, Ramilowski2015, STRING, connectomeDB2020, iTALK; PMID 8621513, 15782186, 34020960]
- Gnas (Guanine nucleotide-binding protein G(s) subunit alpha isoforms short) acts on Avpr2 [CellTalkDB, EMBRACE, Fantom5, HINT, HPRD, Ramilowski2015, STRING, connectomeDB2020, iTALK; PMID 8621513, 15782186, 34020960]
- Gnas (Neuroendocrine secretory protein 55) acts on Avpr2 [CellTalkDB, EMBRACE, Fantom5, HINT, HPRD, Ramilowski2015, STRING, connectomeDB2020, iTALK; PMID 8621513, 15782186, 34020960]
- C1qtnf1 (Complement C1q tumor necrosis factor-related protein 1) acts on Avpr2 [CellTalkDB, Cellinker, EMBRACE, Fantom5, HPRD, Lit-BM-17, Ramilowski2015, connectomeDB2020, iTALK; PMID 12409230]
- Grk5 acts on Avpr2 [HPRD, PhosphoPoint; PMID 10858434]
- Prkaca acts on Avpr2 [PhosphoSite, iPTMnet; PMID 18578504]
- Signalling regulators without a cited paper, each acts on Avpr2: Prkacb [iPTMnet]
- Phosphorylation at Ser255 by Prkaca [PhosphoSite]
- Binding partners, no direction known: Alg3 [KEGG]; Nr4a2 [KEGG]